# Phytohormone action > salicylic acid > perception and signal transduction

Organism: Aquilegia oxysepala
Source: MapMan bin assignment (PLAZA 5.0)

Phytohormone action > salicylic acid > perception and signal transduction > receptor protein (NPR1) (2):
Aqoxy1G03906, Aqoxy7G04025

Identifier: 11.8.2
Parent bin: Phytohormone action > salicylic acid
Child terms with annotated genes: Phytohormone action > salicylic acid > perception and signal transduction > receptor protein (NPR1) (2)
